A KEGG organism pathway
Organism: Styela clava (leathery sea squirt) (Eukaryotes > Animals > other Chordates > Tunicates)
Genes are placed on KEGG's reference pathway by orthology. The organism may not use every step.

[Genes]
120325548: U1 spliceosomal RNA [K14276]
120325957: U1 spliceosomal RNA [K14276]
120331165: U1 spliceosomal RNA [K14276]
120332753: U1 spliceosomal RNA [K14276]
120332758: U1 spliceosomal RNA [K14276]
120332766: U1 spliceosomal RNA [K14276]
120332774: U1 spliceosomal RNA [K14276]
120332780: U1 spliceosomal RNA [K14276]
120332788: U1 spliceosomal RNA [K14276]
120336979: U1 spliceosomal RNA [K14276]
120338633: U1 spliceosomal RNA [K14276]
120340239: U1 spliceosomal RNA [K14276]
120340250: U1 spliceosomal RNA [K14276]
120340259: U1 spliceosomal RNA [K14276]
120340260: U1 spliceosomal RNA [K14276]
120341711: U1 spliceosomal RNA [K14276]
120341712: U1 spliceosomal RNA [K14276]
120345206: U1 spliceosomal RNA [K14276]
120345208: U1 spliceosomal RNA [K14276]
120345209: U1 spliceosomal RNA [K14276]
120345210: U1 spliceosomal RNA [K14276]
120345211: U1 spliceosomal RNA [K14276]
120345212: U1 spliceosomal RNA [K14276]
120345213: U1 spliceosomal RNA [K14276]
120345214: U1 spliceosomal RNA [K14276]
120345215: U1 spliceosomal RNA [K14276]
120345216: U1 spliceosomal RNA [K14276]
120345218: U1 spliceosomal RNA [K14276]
120345219: U1 spliceosomal RNA [K14276]
120345220: U1 spliceosomal RNA [K14276]
120345221: U1 spliceosomal RNA [K14276]
120345222: U1 spliceosomal RNA [K14276]
120345224: U1 spliceosomal RNA [K14276]
120345225: U1 spliceosomal RNA [K14276]
120345226: U1 spliceosomal RNA [K14276]
120345227: U1 spliceosomal RNA [K14276]
120345228: U1 spliceosomal RNA [K14276]
120345229: U1 spliceosomal RNA [K14276]
120345230: U1 spliceosomal RNA [K14276]
120345231: U1 spliceosomal RNA [K14276]
120345232: U1 spliceosomal RNA [K14276]
120345233: U1 spliceosomal RNA [K14276]
120345234: U1 spliceosomal RNA [K14276]
120345235: U1 spliceosomal RNA [K14276]
120345236: U1 spliceosomal RNA [K14276]
120345240: U1 spliceosomal RNA [K14276]
120345250: U1 spliceosomal RNA [K14276]
120346832: U1 spliceosomal RNA [K14276]
120330524: U2 spliceosomal RNA [K14277]
120330924: U2 spliceosomal RNA [K14277]
120332111: U2 spliceosomal RNA [K14277]
120332113: U2 spliceosomal RNA [K14277]
120332114: U2 spliceosomal RNA [K14277]
120340240: U2 spliceosomal RNA [K14277]
120340241: U2 spliceosomal RNA [K14277]
120340242: U2 spliceosomal RNA [K14277]
120340243: U2 spliceosomal RNA [K14277]
120340244: U2 spliceosomal RNA [K14277]
120340261: U2 spliceosomal RNA [K14277]
120341713: U2 spliceosomal RNA [K14277]
120343591: U2 spliceosomal RNA [K14277]
120327314: U4 spliceosomal RNA [K14278]
120327315: U4 spliceosomal RNA [K14278]
120327320: U4 spliceosomal RNA [K14278]
120327321: U4 spliceosomal RNA [K14278]
120327330: U4 spliceosomal RNA [K14278]
120327331: U4 spliceosomal RNA [K14278]
120327332: U4 spliceosomal RNA [K14278]
120327333: U4 spliceosomal RNA [K14278]
120327334: U4 spliceosomal RNA [K14278]
120327335: U4 spliceosomal RNA [K14278]
120327336: U4 spliceosomal RNA [K14278]
120327337: U4 spliceosomal RNA [K14278]
120327339: U4 spliceosomal RNA [K14278]
120327340: U4 spliceosomal RNA [K14278]
120327341: U4 spliceosomal RNA [K14278]
120327342: U4 spliceosomal RNA [K14278]
120327343: U4 spliceosomal RNA [K14278]
120327344: U4 spliceosomal RNA [K14278]
120327345: U4 spliceosomal RNA [K14278]
120327346: U4 spliceosomal RNA [K14278]
120327347: U4 spliceosomal RNA [K14278]
120327348: U4 spliceosomal RNA [K14278]
120327350: U4 spliceosomal RNA [K14278]
120327351: U4 spliceosomal RNA [K14278]
120327352: U4 spliceosomal RNA [K14278]
120327353: U4 spliceosomal RNA [K14278]
120327354: U4 spliceosomal RNA [K14278]
120327355: U4 spliceosomal RNA [K14278]
120327356: U4 spliceosomal RNA [K14278]
120327357: U4 spliceosomal RNA [K14278]
120327358: U4 spliceosomal RNA [K14278]
120327359: U4 spliceosomal RNA [K14278]
120327361: U4 spliceosomal RNA [K14278]
120327362: U4 spliceosomal RNA [K14278]
120327363: U4 spliceosomal RNA [K14278]
120327364: U4 spliceosomal RNA [K14278]
120327365: U4 spliceosomal RNA [K14278]
120327366: U4 spliceosomal RNA [K14278]
120327367: U4 spliceosomal RNA [K14278]
120327368: U4 spliceosomal RNA [K14278]
120327369: U4 spliceosomal RNA [K14278]
120327370: U4 spliceosomal RNA [K14278]
120327372: U4 spliceosomal RNA [K14278]
120327373: U4 spliceosomal RNA [K14278]
120327374: U4 spliceosomal RNA [K14278]
120327375: U4 spliceosomal RNA [K14278]
120327376: U4 spliceosomal RNA [K14278]
120327378: U4 spliceosomal RNA [K14278]
120327379: U4 spliceosomal RNA [K14278]
120327380: U4 spliceosomal RNA [K14278]
120327381: U4 spliceosomal RNA [K14278]
120336982: U4 spliceosomal RNA [K14278]
120340246: U4 spliceosomal RNA [K14278]
120340247: U4 spliceosomal RNA [K14278]
120340248: U4 spliceosomal RNA [K14278]
120340249: U4 spliceosomal RNA [K14278]
120340251: U4 spliceosomal RNA [K14278]
120340252: U4 spliceosomal RNA [K14278]
120340253: U4 spliceosomal RNA [K14278]
120340254: U4 spliceosomal RNA [K14278]
120340255: U4 spliceosomal RNA [K14278]
120343593: U4 spliceosomal RNA [K14278]
120325553: U5 spliceosomal RNA [K14279]
120325554: U5 spliceosomal RNA [K14279]
120325555: U5 spliceosomal RNA [K14279]
120330526: U5 spliceosomal RNA [K14279]
120332092: U5 spliceosomal RNA [K14279]
120338536: U5 spliceosomal RNA [K14279]
120338537: U5 spliceosomal RNA [K14279]
120338539: U5 spliceosomal RNA [K14279]
120338540: U5 spliceosomal RNA [K14279]
120338541: U5 spliceosomal RNA [K14279]
120338542: U5 spliceosomal RNA [K14279]
120338543: U5 spliceosomal RNA [K14279]
120338544: U5 spliceosomal RNA [K14279]
120338545: U5 spliceosomal RNA [K14279]
120338546: U5 spliceosomal RNA [K14279]
120338547: U5 spliceosomal RNA [K14279]
120338548: U5 spliceosomal RNA [K14279]
120338549: U5 spliceosomal RNA [K14279]
120338554: U5 spliceosomal RNA [K14279]
120338555: U5 spliceosomal RNA [K14279]
120338709: U5 spliceosomal RNA [K14279]
120338762: U5 spliceosomal RNA [K14279]
120338822: U5 spliceosomal RNA [K14279]
120325549: U6 spliceosomal RNA [K14280]
120325550: U6 spliceosomal RNA [K14280]
120325551: U6 spliceosomal RNA [K14280]
120325556: U6 spliceosomal RNA [K14280]
120327324: U6 spliceosomal RNA [K14280]
120327325: U6 spliceosomal RNA [K14280]
120327326: U6 spliceosomal RNA [K14280]
120330527: U6 spliceosomal RNA [K14280]
120333488: U6 spliceosomal RNA [K14280]
120333489: U6 spliceosomal RNA [K14280]
120334715: U6 spliceosomal RNA [K14280]
120336976: U6 spliceosomal RNA [K14280]
120338550: U6 spliceosomal RNA [K14280]
120340256: U6 spliceosomal RNA [K14280]
120340257: U6 spliceosomal RNA [K14280]
120341714: U6 spliceosomal RNA [K14280]
120343579: U6 spliceosomal RNA [K14280]
120345244: U6 spliceosomal RNA [K14280]
120346836: U6 spliceosomal RNA [K14280]
120348215: U6 spliceosomal RNA [K14280]
120326920: splicing factor 1-like [K13095]
120326261: splicing factor U2AF 35 kDa subunit-like [K12836]
120330126: splicing factor U2AF 50 kDa subunit-like isoform X1 [K12837]
120328687: probable ATP-dependent RNA helicase DDX46 [K12811; EC 5.6.2.7]
120344944: spliceosome RNA helicase DDX39B isoform X1 [K12812; EC 5.6.2.7]
120339607: probable ATP-dependent RNA helicase DDX23 [K12858; EC 5.6.2.7]
120340440: U5 small nuclear ribonucleoprotein 200 kDa helicase-like [K12854; EC 5.6.2.6]
120332120: 116 kDa U5 small nuclear ribonucleoprotein component-like [K12852]
120329296: pre-mRNA-splicing factor ATP-dependent RNA helicase DHX16-like [K12813; EC 5.6.2.6]
120335365: G-patch domain and KOW motifs-containing protein-like [K13101]
120337804: pre-mRNA-splicing factor CWC25 homolog [K28450]
120330750: splicing factor YJU2-like [K28527]
120328314: pre-mRNA-splicing factor ATP-dependent RNA helicase PRP16-like [K12815; EC 5.6.2.6]
120342716: pre-mRNA-processing factor 17-like [K12816]
120328071: pre-mRNA-splicing factor 18-like [K12817]
120334910: pre-mRNA-splicing factor SLU7-like [K12819]
120343017: ATP-dependent RNA helicase DHX8-like [K12818; EC 5.6.2.6]
120340650: putative pre-mRNA-splicing factor ATP-dependent RNA helicase PRP1 [K12820; EC 5.6.2.6]
120347087: small nuclear ribonucleoprotein-associated protein B'-like [K11086]
120344320: small nuclear ribonucleoprotein Sm D1-like [K11087]
120326190: small nuclear ribonucleoprotein Sm D2-like [K11096]
120331009: small nuclear ribonucleoprotein Sm D3-like [K11088]
120344483: small nuclear ribonucleoprotein Sm D3-like [K11088]
120331443: small nuclear ribonucleoprotein F-like [K11098]
120344478: small nuclear ribonucleoprotein F [K11098]
120344550: small nuclear ribonucleoprotein F-like [K11098]
120328439: U1 small nuclear ribonucleoprotein 70 kDa-like [K11093]
120342623: U1 small nuclear ribonucleoprotein C-like [K11095]
120331172: pre-mRNA-processing factor 40 homolog B-like [K12821]
120330806: RNA-binding protein 25-like [K12822]
120332512: DEAD-box ATP-dependent RNA helicase 20-like [K12823; EC 5.6.2.7]
120345481: glycine-rich cell wall structural protein 1.8-like isoform X1 [K13098]
120344706: U2 small nuclear ribonucleoprotein A'-like [K11092]
120336823: U1 small nuclear ribonucleoprotein A-like [K11094]
120338343: splicing factor 3A subunit 1-like [K12825]
120334778: splicing factor 3A subunit 2-like [K12826]
120334875: splicing factor 3A subunit 2-like [K12826]
120328166: splicing factor 3A subunit 3-like [K12827]
120336517: splicing factor 3B subunit 1-like [K12828]
120335388: splicing factor 3B subunit 2-like [K12829]
120336537: splicing factor 3B subunit 2-like [K12829]
120332409: splicing factor 3B subunit 3-like [K12830]
120331012: LOW QUALITY PROTEIN: splicing factor 3B subunit 4-like [K12831]
120332284: splicing factor 3B subunit 5-like [K12832]
120340787: splicing factor 3B subunit 6-like [K12833]
120325967: ATP-dependent RNA helicase DDX42-like isoform X1 [K12835; EC 5.6.2.7]
120338703: poly(U)-binding-splicing factor PUF60-like [K12838]
120346121: poly(U)-binding-splicing factor PUF60-like [K12838]
120332188: survival of motor neuron-related-splicing factor 30-like [K12839]
120342262: splicing factor 45-like [K12840]
120343115: calcium homeostasis endoplasmic reticulum protein-like [K12841]
120339193: LOW QUALITY PROTEIN: U2 snRNP-associated SURP motif-containing protein-like [K12842]
120327558: retinitis pigmentosa 9 protein homolog [K19604]
120330132: U6 snRNA-associated Sm-like protein LSm3 [K12622]
120332382: U6 snRNA-associated Sm-like protein LSm4 [K12623]
120332719: U6 snRNA-associated Sm-like protein LSm4 [K12623]
120329408: U6 snRNA-associated Sm-like protein LSm5 [K12624]
120340894: U6 snRNA-associated Sm-like protein LSm8 [K12627]
120333168: U4/U6 small nuclear ribonucleoprotein Prp3-like [K12843]
120344396: U4/U6 small nuclear ribonucleoprotein Prp4-like [K12662]
120330670: peptidyl-prolyl cis-trans isomerase H-like [K09567; EC 5.2.1.8]
120339810: peptidyl-prolyl cis-trans isomerase H-like [K09567; EC 5.2.1.8]
120341486: U4/U6 small nuclear ribonucleoprotein Prp31-like [K12844]
120325762: NHP2-like protein 1 [K12845]
120328146: pre-mRNA-processing factor 6-like [K12855]
120337743: pre-mRNA-processing-splicing factor 8 [K12856]
120348171: LOW QUALITY PROTEIN: U5 small nuclear ribonucleoprotein 40 kDa protein-like [K12857]
120336351: thioredoxin-like protein 4A [K12859]
120345527: U4/U6.U5 small nuclear ribonucleoprotein 27 kDa protein-like [K12846]
120345460: U4/U6.U5 tri-snRNP-associated protein 2-like [K12847]
120331441: U4/U6.U5 tri-snRNP-associated protein 1-like [K11984]
120347727: pre-mRNA-splicing factor 38A-like [K12849]
120334167: pre-mRNA-splicing factor 38B-like [K12850]
120344365: pre-mRNA-splicing factor 38B-like [K12850]
120343042: pre-mRNA-processing factor 19-like [K10599; EC 2.3.2.27]
120342473: cell division cycle 5-like protein [K12860]
120340187: pre-mRNA-splicing factor SPF27-like [K12861]
120341299: pleiotropic regulator 1-like [K12862]
120327593: protein CWC15 homolog [K12863]
120336886: beta-catenin-like protein 1 [K12864]
120328696: LOW QUALITY PROTEIN: heat shock cognate 71 kDa protein-like [K03283]
120333404: heat shock 70 kDa protein-like [K03283]
120333406: LOW QUALITY PROTEIN: heat shock cognate 71 kDa protein-like [K03283]
120333407: LOW QUALITY PROTEIN: heat shock cognate 71 kDa protein-like [K03283]
120334019: heat shock 70 kDa protein 1-like [K03283]
120334030: heat shock 70 kDa protein II-like [K03283]
120341957: heat shock 70 kDa protein II-like [K03283]
120341958: heat shock 70 kDa protein II-like [K03283]
120341968: heat shock 70 kDa protein II-like [K03283]
120341969: heat shock cognate 71 kDa protein-like [K03283]
120341970: heat shock 70 kDa protein II-like [K03283]
120341971: heat shock cognate 71 kDa protein-like [K03283]
120341972: heat shock 70 kDa protein II-like [K03283]
120342073: heat shock 70 kDa protein II-like [K03283]
120342225: heat shock 70 kDa protein II-like [K03283]
120342233: heat shock 70 kDa protein II-like isoform X1 [K03283]
120342234: heat shock 70 kDa protein-like [K03283]
120342333: LOW QUALITY PROTEIN: heat shock cognate 71 kDa protein-like [K03283]
120342390: heat shock cognate 71 kDa protein-like [K03283]
120342403: heat shock cognate 71 kDa protein [K03283]
120342404: heat shock 70 kDa protein 1B-like [K03283]
120342414: heat shock 70 kDa protein cognate 4-like [K03283]
120342918: heat shock 70 kDa protein II-like [K03283]
120342969: heat shock 70 kDa protein II-like [K03283]
120343013: heat shock 70 kDa protein 1A-like [K03283]
120343030: heat shock 70 kDa protein-like [K03283]
120343032: heat shock 70 kDa protein-like [K03283]
120343056: uncharacterized protein LOC120343056 [K03283]
120343059: putative heat shock 70 kDa protein 7 [K03283]
120343064: heat shock 70 kDa protein-like [K03283]
120343068: heat shock 70 kDa protein II-like [K03283]
120343069: heat shock cognate 71 kDa protein-like [K03283]
120343089: LOW QUALITY PROTEIN: heat shock cognate 71 kDa protein-like [K03283]
120343091: chromosome partition protein Smc-like [K03283]
120343098: heat shock 70 kDa protein II-like [K03283]
120343099: heat shock 70 kDa protein 4L-like [K03283]
120343104: heat shock 70 kDa protein 1-like [K03283]
120343109: uncharacterized protein LOC120343109 [K03283]
120343132: heat shock 70 kDa protein II-like [K03283]
120343240: heat shock 70 kDa protein II-like [K03283]
120343250: heat shock cognate 71 kDa protein-like [K03283]
120343254: heat shock 70 kDa protein homolog [K03283]
120343255: major heat shock 70 kDa protein Bbb-like [K03283]
120343262: heat shock cognate 71 kDa protein-like [K03283]
120343266: heat shock 70 kDa protein II-like [K03283]
120343430: heat shock 70 kDa protein 1-like isoform X1 [K03283]
120343432: heat shock 70 kDa protein-like [K03283]
120343433: heat shock 70 kDa protein II-like [K03283]
120343458: heat shock cognate 71 kDa protein-like isoform X1 [K03283]
120343471: heat shock 70 kDa protein 1-like isoform X1 [K03283]
120343534: heat shock 70 kDa protein cognate 4-like [K03283]
120343535: heat shock cognate 71 kDa protein-like [K03283]
120343536: heat shock 70 kDa protein II-like [K03283]
120343547: heat shock 70 kDa protein 1-like [K03283]
120347747: polyglutamine-binding protein 1-like [K12865]
120328357: WW domain-binding protein 11-like [K12866]
120348308: SNW domain-containing protein 1-like [K06063]
120328520: LOW QUALITY PROTEIN: pre-mRNA-splicing factor SYF1-like [K12867]
120330811: pre-mRNA-splicing factor SYF1-like [K12867]
120331760: pre-mRNA-splicing factor syf2-like [K12868]
120331699: LOW QUALITY PROTEIN: crooked neck-like protein 1 [K12869]
120331396: pre-mRNA-splicing factor ISY1 homolog [K12870]
120338802: peptidyl-prolyl cis-trans isomerase-like 1 [K12733; EC 5.2.1.8]
120342173: peptidyl-prolyl cis-trans isomerase-like [K09564; EC 5.2.1.8]
120345877: peptidyl-prolyl cis-trans isomerase-like [K09564; EC 5.2.1.8]
120346578: peptidyl-prolyl cis-trans isomerase-like [K09564; EC 5.2.1.8]
120345461: coiled-coil domain-containing protein 12-like [K12871]
120347411: pre-mRNA-splicing factor RBM22-like [K12872]
120337912: protein BUD31 homolog [K12873]
120328956: RNA helicase aquarius-like [K12874]
120336929: BUD13 homolog [K13106]
120333155: RNA-binding motif protein, X-linked 2-like isoform X1 [K13107]
120348622: smad nuclear interacting protein 1-like [K13108]
120335474: apoptotic chromatin condensation inducer in the nucleus-like isoform X1 [K12875]
120347700: eukaryotic initiation factor 4A-III [K13025; EC 5.6.2.7]
120342158: protein CASC3-like isoform X1 [K14323]
120336858: RNA-binding protein 8A-like [K12876]
120338457: protein mago nashi homolog [K12877]
120342842: THO complex subunit 1-like isoform X1 [K12878]
120340659: THO complex subunit 2-like [K12879]
120342826: THO complex subunit 3-like [K12880]
120325985: THO complex subunit 4-like [K12881]
120326757: THO complex subunit 5 homolog [K13174]
120342903: THO complex subunit 6 homolog [K13175]
120339137: THO complex subunit 7 homolog [K13176]
120329545: nuclear cap-binding protein subunit 1-like [K12882]
120342928: nuclear cap-binding protein subunit 2-like [K12883]
120342717: heterogeneous nuclear ribonucleoproteins A1 homolog isoform X1 [K12741]
120342922: heterogeneous nuclear ribonucleoprotein A3 homolog 1-like isoform X1 [K12741]
120333764: serine/arginine repetitive matrix protein 1-like [K12885]
120342592: heterogeneous nuclear ribonucleoprotein K-like isoform X1 [K12886]
120347300: heterogeneous nuclear ribonucleoprotein K-like [K12886]
120346147: serine/arginine-rich splicing factor 1B-like [K12890]
120337280: serine/arginine-rich splicing factor 2-like isoform X1 [K12891]
120346829: serine/arginine-rich splicing factor 5-like [K12893]
120330893: serine/arginine-rich splicing factor 3-like [K12896]
120333840: serine/arginine-rich splicing factor 3-like [K12896]
120343028: serine/arginine-rich splicing factor 7-like [K12896]
120333932: serine/arginine-rich splicing factor 10-like isoform X1 [K12900]
120344019: serine/arginine-rich splicing factor 10-like isoform X1 [K12900]

Name of this pathway: Spliceosome - Styela clava (leathery sea squirt)
KEGG pathway sclv03040
Class: Genetic Information Processing > Transcription

After transcription, eukaryotic mRNA precursors contain protein-coding exons and noncoding introns. In the following splicing, introns are excised and exons are joined by a macromolecular complex, the spliceosome. The standard spliceosome is made up of five small nuclear ribonucleoproteins (snRNPs), U1, U2, U4, U5, and U6 snRNPs, and several spliceosome-associated proteins (SAPs). Spliceosomes are not a simple stable complex, but a dynamic family of particles that assemble on the mRNA precursor and help fold it into a conformation that allows transesterification to proceed. Various spliceosome forms (e.g. A-, B- and C-complexes) have been identified.
